7-cyano-7-deazaguanine biosynthesis in Neobacillus bataviensis

Class: Purine metabolism. Proteins placed by automatic annotation (unreviewed entries).

Member: 6-carboxytetrahydropterin synthase (EC 4.1.2.50). Genes: FB550_105155 (A0A561DEI3)
  7,8-dihydroneopterin 3'-triphosphate + H2O = 6-carboxy-5,6,7,8-tetrahydropterin + triphosphate + acetaldehyde + 2 H(+) [RHEA:27966]
Member: 7-carboxy-7-deazaguanine synthase (EC 4.3.99.3). Genes: queE (FB550_105154, A0A561DEG3)
  6-carboxy-5,6,7,8-tetrahydropterin + H(+) = 7-carboxy-7-carbaguanine + NH4(+) [RHEA:27974]
Member: 7-cyano-7-deazaguanine synthase (EC 6.3.4.20). Genes: queC (FB550_105156, A0A561DEN9)
  7-carboxy-7-carbaguanine + NH4(+) + 2 ATP = 7-cyano-7-carbaguanine + 2 AMP + 2 diphosphate + 2 H(+) [RHEA:27982]
